Organism: Nocardia fluminea. Proteins placed by automatic annotation (unreviewed entries).

Sub-pathway: L-ectoine from L-aspartate 4-semialdehyde
Step 1 of 3: diaminobutyrate--2-oxoglutarate transaminase (EC 2.6.1.76). Genes: ATK86_6241 (A0A2N3VJI1)
  L-2,4-diaminobutanoate + 2-oxoglutarate = L-aspartate 4-semialdehyde + L-glutamate [RHEA:11160]
Step 2 of 3: diaminobutyrate acetyltransferase (EC 2.3.1.178). Genes: ectA (ATK86_6240, A0A2N3VJF2)
  L-2,4-diaminobutanoate + acetyl-CoA = (2S)-4-acetamido-2-aminobutanoate + CoA + H(+) [RHEA:16901]
Step 3 of 3: ectoine synthase (EC 4.2.1.108). Genes: ectC (ATK86_6242, A0A2N3VJI4)
  (2S)-4-acetamido-2-aminobutanoate = L-ectoine + H2O [RHEA:17281]

Pathway: ectoine biosynthesis (amine and polyamine biosynthesis) in Nocardia fluminea.
